One subsystem of KBase model GCF_001578105.1, a genome-scale metabolic model of Martelella sp. AD-3: 51 reactions and 43 genes.
The model file names no subsystems; reactions are grouped by the subsystem or pathway that their identifiers have in BiGG, VMH, KEGG or MetaCyc, so a group may be only a fragment of its pathway.

1. ATP:CMP phosphotransferase, EC 2.7.4.14, 2.7.4.25
   ATP + CMP + H+ <-> ADP + CDP  (cytosol)
   Genes: AZF01_RS00150
   KEGG R00512

2. 2'-Deoxycytidine diphosphate:oxidized-thioredoxin 2'-oxidoreductase, EC 1.17.4.1
   CDP + trdrd -> H2O + dCDP + trdox  (cytosol)
   Genes: AZF01_RS20865 and AZF01_RS20855 and AZF01_RS20860
   KEGG R02024

3. ATP:dCDP phosphotransferase, EC 2.7.4.6
   ATP + dCDP <-> ADP + dCTP  (cytosol)
   Genes: AZF01_RS10165
   KEGG R02326

4. dCTP aminohydrolase, EC 3.5.4.13
   H2O + H+ + dCTP -> NH3 + dUTP  (cytosol)
   Genes: AZF01_RS02125
   KEGG R02325

5. ATP:dUDP phosphotransferase, EC 2.7.4.6
   ATP + dUDP <-> ADP + dUTP  (cytosol)
   Genes: AZF01_RS10165
   KEGG R02331

6. dUTP nucleotidohydrolase, EC 3.6.1.19, 3.6.1.23
   H2O + dUTP -> PPi + 2 H+ + dUMP  (cytosol)
   Genes: AZF01_RS14165
   KEGG R02100

7. ATP:deoxyuridine 5'-phosphotransferase, EC 2.7.1.21
   ATP + Deoxyuridine <-> ADP + H+ + dUMP  (cytosol)
   Genes: AZF01_RS03970
   KEGG R02099

8. 2'-Deoxyuridine 5'-monophosphate phosphohydrolase, EC 3.1.3.5
   H2O + dUMP -> Phosphate + Deoxyuridine  (cytosol)
   Genes: AZF01_RS03015 or AZF01_RS06705
   KEGG R02102

9. deoxyuridine:orthophosphate 2-deoxy-D-ribosyltransferase, EC 2.4.2.1, 2.4.2.23, 2.4.2.3
   Phosphate + Deoxyuridine <-> Uracil + deoxyribose-1-phosphate  (cytosol)
   Genes: AZF01_RS02415
   KEGG R02484

10. uracil hydro-lyase (adding D-ribose 5-phosphate;pseudouridine-5'-phosphate-forming), EC 3.2.-.-, 4.2.1.70
   Uracil + ribose-5-phosphate -> H2O + Pseudouridine 5'-phosphate  (cytosol)
   Genes: (AZF01_RS12570 and AZF01_RS03465) or (AZF01_RS05385 and AZF01_RS16185 and AZF01_RS09015)
   KEGG R01055

11. UMP:diphosphate phospho-alpha-D-ribosyltransferase, EC 2.4.2.9
   Uracil + PRPP -> PPi + H+ + UMP  (cytosol)
   Genes: AZF01_RS14020
   KEGG R00966

12. Uridine 5'-monophosphate phosphohydrolase, EC 3.1.3.5
   H2O + UMP -> Phosphate + Uridine  (cytosol)
   Genes: AZF01_RS03015
   KEGG R00963

13. Uridine:phosphate alpha-D-ribosyltransferase, EC 2.4.2.2, 2.4.2.3
   Phosphate + Uridine <-> Uracil + Ribose 1-phosphate  (cytosol)
   Genes: AZF01_RS04480
   KEGG R01876

14. 5,6-Dihydrouracil:NADP+ oxidoreductase, EC 1.3.1.2
   NADP + Hydrouracil <-> NADPH + H+ + Uracil  (cytosol)
   Genes: AZF01_RS04640
   KEGG R00978

15. ATP:UMP phosphotransferase, EC 2.7.4.14, 2.7.4.22, 2.7.4.4
   ATP + H+ + UMP -> ADP + UDP  (cytosol)
   KEGG R00158

16. thymidine:phosphate deoxy-alpha-D-ribosyltransferase, EC 2.4.2.2, 2.4.2.4
   Phosphate + Thymidine <-> Thymine + deoxyribose-1-phosphate  (cytosol)
   Genes: AZF01_RS02405
   KEGG R01570

17. 5,6-Dihydrothymine:NADP+ oxidoreductase, EC 1.3.1.2
   NADP + Dihydrothymine <-> NADPH + H+ + Thymine  (cytosol)
   Genes: AZF01_RS04640
   KEGG R01415

18. 5,10-Methylenetetrahydrofolate:dUMP C-methyltransferase, EC 2.1.1.45
   5-10-Methylenetetrahydrofolate + dUMP -> dTMP + Dihydrofolate  (cytosol)
   Genes: AZF01_RS08125
   KEGG R02101

19. Thymidylate 5'-phosphohydrolase, EC 3.1.3.35, 3.1.3.5
   H2O + dTMP -> Phosphate + Thymidine  (cytosol)
   Genes: AZF01_RS03015
   KEGG R01569

20. ATP:thymidine 5'-phosphotransferase, EC 2.7.1.21
   ATP + Thymidine <-> ADP + H+ + dTMP  (cytosol)
   Genes: AZF01_RS03970
   KEGG R01567

21. ATP:dTMP phosphotransferase, EC 2.7.4.12, 2.7.4.13, 2.7.4.9
   ATP + H+ + dTMP <-> ADP + dTDP  (cytosol)
   Genes: AZF01_RS08890
   KEGG R02094

22. ATP:dTDP phosphotransferase, EC 2.7.4.6
   ATP + dTDP <-> ADP + TTP  (cytosol)
   Genes: AZF01_RS10165
   KEGG R02093

23. ATP:dCMP phosphotransferase, EC 2.7.4.14, 2.7.4.25
   ATP + H+ + dCMP <-> ADP + dCDP  (cytosol)
   Genes: AZF01_RS00150
   KEGG R01665

24. NADPH:oxidized-thioredoxin oxidoreductase, EC 1.6.4.5, 1.8.1.9
   NADPH + H+ + trdox <-> NADP + trdrd  (cytosol)
   Genes: AZF01_RS20625 and AZF01_RS20630 and AZF01_RS04690
   KEGG R02016

25. 2'-Deoxyuridine 5'-triphosphate:oxydized-thioredoxin 2'-oxidoreductase, EC 1.17.4.2
   CTP + trdrd -> H2O + dCTP + trdox  (cytosol)
   Genes: AZF01_RS19885
   KEGG R02022

26. 2'-Deoxyuridine 5'-triphosphate:oxydized-thioredoxin 2'-oxidoreductase, EC 1.17.4.2
   UTP + trdrd -> H2O + dUTP + trdox  (cytosol)
   Genes: AZF01_RS19885
   KEGG R02023

27. 2'-Deoxyuridine 5'-diphosphate:oxidized-thioredoxin 2'-oxidoreductase, EC 1.17.4.1
   UDP + trdrd -> H2O + dUDP + trdox  (cytosol)
   Genes: AZF01_RS20865 and AZF01_RS20855 and AZF01_RS20860
   KEGG R02018

28. ATP:CDP phosphotransferase, EC 2.7.4.6
   ATP + CDP <-> ADP + CTP  (cytosol)
   Genes: AZF01_RS10165
   KEGG R00570

29. UTP:ammonia ligase(ADP-forming), EC 6.3.4.2
   ATP + NH3 + UTP <-> ADP + Phosphate + CTP + 2 H+  (cytosol)
   Genes: AZF01_RS11740
   KEGG R00571

30. CTP aminohydrolase, EC 3.5.4.13
   H2O + CTP + H+ -> NH3 + UTP  (cytosol)
   Genes: AZF01_RS02125
   KEGG R00568

31. UTP:L-glutamine amido-ligase (ADP-forming), EC 6.3.4.2
   H2O + ATP + L-Glutamine + UTP -> ADP + Phosphate + L-Glutamate + CTP + 2 H+  (cytosol)
   Genes: AZF01_RS11740
   KEGG R00573

32. ATP:UDP phosphotransferase, EC 2.7.4.6
   ATP + UDP <-> ADP + UTP  (cytosol)
   Genes: AZF01_RS10165
   KEGG R00156

33. 2'-Deoxycytidine 5'-monophosphate phosphohydrolase, EC 3.1.3.-, 3.1.3.5
   H2O + dCMP -> Phosphate + Deoxycytidine  (cytosol)
   Genes: AZF01_RS03015
   KEGG R01664

34. Deoxycytidine aminohydrolase, EC 3.5.4.14, 3.5.4.5
   H2O + H+ + Deoxycytidine -> NH3 + Deoxyuridine  (cytosol)
   Genes: AZF01_RS02420
   KEGG R02485

35. Cytosine aminohydrolase, EC 3.5.4.1
   H2O + H+ + Cytosine -> NH3 + Uracil  (cytosol)
   Genes: AZF01_RS04380 and AZF01_RS04385 and AZF01_RS16240 and AZF01_RS03305
   KEGG R00974

36. Orotidine-5'-phosphate:diphosphate phospho-alpha-D-ribosyl-transferase, EC 2.4.2.10
   PRPP + Orotate -> PPi + H+ + Orotidylic acid  (cytosol)
   Genes: AZF01_RS15705
   KEGG R01870

37. orotidine-5'-phosphate carboxy-lyase (UMP-forming), EC 4.1.1.23
   H+ + Orotidylic acid -> CO2 + UMP  (cytosol)
   Genes: AZF01_RS00510
   KEGG R00965

38. (S)-Dihydroorotate amidohydrolase, EC 3.5.2.3
   H2O + S-Dihydroorotate <-> H+ + N-Carbamoyl-L-aspartate  (cytosol)
   Genes: AZF01_RS13785 and AZF01_RS15865
   KEGG R01993

39. 2',3'-Cyclic CMP 3'-nucleotidohydrolase, EC 3.1.4.16
   H2O + 2',3'-Cyclic CMP -> H+ + 3'-CMP  (cytosol)
   Genes: AZF01_RS08410
   KEGG R03929

40. Cytidine-5'-monophosphate phosphohydrolase, EC 3.1.3.5, 3.1.3.91
   H2O + CMP -> Phosphate + Cytidine  (cytosol)
   Genes: AZF01_RS03015
   KEGG R00511

41. ITP:cytidine 5'-phosphotransferase, EC 2.7.1.48
   ITP + Cytidine <-> CMP + H+ + IDP  (cytosol)
   Genes: AZF01_RS00150
   KEGG R00962

42. Cytidine aminohydrolase, EC 3.5.4.5
   H2O + H+ + Cytidine -> NH3 + Uridine  (cytosol)
   Genes: AZF01_RS02420
   KEGG R01878

43. 2',3'-Cyclic UMP 3'-nucleotidohydrolase, EC 3.1.4.16
   H2O + 2',3'-Cyclic UMP -> H+ + 3'-UMP  (cytosol)
   Genes: AZF01_RS08410
   KEGG R03538

44. 5-Methylcytosine aminohydrolase, EC 3.5.4.1
   H2O + H+ + 5-Methylcytosine -> NH3 + Thymine  (cytosol)
   Genes: AZF01_RS04380 and AZF01_RS04385 and AZF01_RS16240 and AZF01_RS03305
   KEGG R01411

45. P1,P4-bis(5'-uridyl)-tetraphosphate uridylohydrolase, EC 3.6.1.17
   H2O + UppppU -> UTP + H+ + UMP  (cytosol)
   Genes: AZF01_RS07965
   KEGG R00969

46. hydrogen-carbonate:L-glutamine amido-ligase (ADP-forming, carbamate-phosphorylating), EC 6.3.5.5
   H2O + 2 ATP + L-Glutamine + H2CO3 -> 2 ADP + Phosphate + L-Glutamate + 2 H+ + Carbamoylphosphate  (cytosol)
   Genes: AZF01_RS13145 and AZF01_RS13175
   KEGG R00575

47. Carbamoyl-phosphate:L-aspartate carbamoyltransferase, EC 2.1.3.2
   L-Aspartate + Carbamoylphosphate -> Phosphate + H+ + N-Carbamoyl-L-aspartate  (cytosol)
   Genes: AZF01_RS13780
   KEGG R01397

48. 5,6-Dihydrouracil amidohydrolase, EC 3.5.2.2
   H2O + Hydrouracil -> H+ + 3-Ureidopropanoate  (cytosol)
   Genes: AZF01_RS04610
   KEGG R02269

49. N-Carbamoyl-beta-alanine amidohydrolase, EC 3.5.1.6
   H2O + 2 H+ + 3-Ureidopropanoate -> CO2 + NH3 + beta-Alanine  (cytosol)
   Genes: AZF01_RS04625
   KEGG R00905

50. 5,6-Dihydrothymine amidohydrolase, EC 3.5.2.2
   H2O + Dihydrothymine -> H+ + 3-Ureidoisobutyrate  (cytosol)
   Genes: AZF01_RS04610
   KEGG R03055

51. 3-Ureidoisobutyrate amidohydrolase, EC 3.5.1.6
   H2O + 2 H+ + 3-Ureidoisobutyrate -> CO2 + NH3 + 3-Aminoisobutanoate  (cytosol)
   Genes: AZF01_RS04625
   KEGG R04666

Genes: AZF01_RS00150, AZF01_RS10165, AZF01_RS04625, AZF01_RS03015, AZF01_RS19885, AZF01_RS00510, AZF01_RS04380, AZF01_RS04385, AZF01_RS16240, AZF01_RS03305, AZF01_RS15705, AZF01_RS13785, AZF01_RS15865, AZF01_RS08410, AZF01_RS02405, AZF01_RS03970, AZF01_RS12570, AZF01_RS03465, AZF01_RS05385, AZF01_RS16185, AZF01_RS09015, AZF01_RS14020, AZF01_RS11740, AZF01_RS13780, AZF01_RS07965, AZF01_RS02125, AZF01_RS13145, AZF01_RS13175, AZF01_RS04480, AZF01_RS02420, AZF01_RS04610, AZF01_RS04640, AZF01_RS20865, AZF01_RS20855, AZF01_RS20860, AZF01_RS06705, AZF01_RS02415, AZF01_RS14165, AZF01_RS08890, AZF01_RS20625, AZF01_RS20630, AZF01_RS04690, AZF01_RS08125

Subsystem: Pyrimidine metabolism